Biotin biosynthesis II

Organism: Leersia perrieri
Source: Plant Reactome R-LPE-1119610; GO: biotin biosynthetic process (GO:0009102)

Inferred computationally, by protein orthology, from the curated rice pathway; names of forms and residue numbers follow that pathway's proteins.

Parent pathway: Cofactor biosyntheses

Steps in order:

Reaction 1: 8-amino-7-oxononanoate synthase
Equation: pimeloyl-CoA + L-Ala -> 7-keto-8-aminopelargonate + CO2 + CoA-SH
Compartment: cytosol
Catalysed by: 8-amino-7-oxononanoate synthase, 8-amino-7-oxononanoate synthase activity (EC 2.3.1.47)
Where:
  L-Ala = L-alanine zwitterion
  7-keto-8-aminopelargonate = 8-amino-7-oxononanoic acid
  CoA-SH = coenzyme A(4-)
  8-amino-7-oxononanoate synthase = any of LPERR10G03370, LPERR04G15190, LPERR11G11720, LPERR01G37200
Next: step 2

Reaction 2: adenosylmethionine--8-amino-7-oxononanoate aminotransferase
Equation: 7-keto-8-aminopelargonate + AdoMet -> S-adenosyl-4-methylthio-2-oxobutanoate + 7,8-diaminopelargonate
Compartment: cytosol
Catalysed by: adenosylmethionine--8-amino-7-oxononanoate transaminase, S-adenosyl-L-methionine:8-amino-7-oxononanoate transaminase activity (EC 2.6.1.62)
Where:
  AdoMet = S-adenosyl-L-methionine zwitterion
  S-adenosyl-4-methylthio-2-oxobutanoate = S-adenosyl-4-methylthio-2-oxobutanoic acid
  7,8-diaminopelargonate = 7,8-diaminononanoic acid
  adenosylmethionine--8-amino-7-oxononanoate transaminase = any of LPERR08G05630, LPERR05G15970, LPERR03G14610, LPERR08G06680

Reaction 3: biotin synthase
Equation: a sulfurated sulfur donor + a sulfur donor + dethiobiotin -> an unsulfurated sulfur acceptor + 9-mercaptodethiobiotin
Compartment: cytosol
Catalysed by: LPERR08G18810, biotin synthase activity (EC 2.8.1.6)
Next: step 4

Reaction 4: biotin synthase
Equation: 9-mercaptodethiobiotin -> Btn
Compartment: cytosol
Catalysed by: LPERR08G18810, biotin synthase activity (EC 2.8.1.6)
Where:
  Btn = biotin

Members (9): LPERR01G37200, LPERR03G14610, LPERR04G15190, LPERR05G15970, LPERR08G05630, LPERR08G06680, LPERR08G18810, LPERR10G03370, LPERR11G11720